N(7)-methylguanine-tRNA biosynthesis in Cercospora zeae-maydis SCOH1-5

Class: tRNA modification. Proteins placed by automatic annotation (unreviewed entries).

Member: tRNA (guanine(46)-N(7))-methyltransferase (EC 2.1.1.33). Genes: TRM8 (CERZMDRAFT_43377, A0A6A6FDU5)
  guanosine(46) in tRNA + S-adenosyl-L-methionine = N(7)-methylguanosine(46) in tRNA + S-adenosyl-L-homocysteine [RHEA:42708]
Other members. Genes: CERZMDRAFT_108626 (A0A6A6FX66)
